DUMP biosynthesis in Candidozyma pseudohaemuli

Class: Pyrimidine metabolism. Proteins placed by automatic annotation (unreviewed entries).

Sub-pathway: dUMP from dCTP (dUTP route)
Step 2 of 2: dUTP diphosphatase (EC 3.6.1.23). Genes: C7M61_004078 (A0A2P7YJX3)
  dUTP + H2O = dUMP + diphosphate + H(+) [RHEA:10248]
